Pyridoxal 5'-phosphate salvage in Roseovarius tolerans

Class: Cofactor metabolism. Proteins placed by automatic annotation (unreviewed entries).

Sub-pathway: pyridoxal 5'-phosphate from pyridoxine 5'-phosphate
Step 1 of 1: pyridoxal 5'-phosphate synthase (EC 1.4.3.5). Genes: pdxH (ROTO_06100, A0A0L6CYF8)
  pyridoxine 5'-phosphate + O2 = pyridoxal 5'-phosphate + H2O2 [RHEA:15149]
  pyridoxamine 5'-phosphate + O2 + H2O = pyridoxal 5'-phosphate + H2O2 + NH4(+) [RHEA:15817]
